Organism: Enteroscipio rubneri. Proteins placed by automatic annotation (unreviewed entries).

Sub-pathway: AMP from ADP
Step 1 of 1: adenylate kinase (EC 2.7.4.3). Genes: adk (C2L71_09735, A0A2K2U9Z5)
  AMP + ATP = 2 ADP [RHEA:12973]

Pathway: AMP biosynthesis via salvage pathway (purine metabolism) in Enteroscipio rubneri.
